Transport, periplasmatic in Moraxella catarrhalis BC1
Subsystem of AGORA2 Moraxella catarrhalis BC1, a genome-scale metabolic model of Moraxella catarrhalis BC1, version 2.01. It holds 182 reactions.
Reactions are grouped by the subsystem they have in other AGORA2 strains.

1. meso-2,6-Diaminoheptanedioate diffusion extracellular to periplasm (26DAP_Mtex)
   meso-2,6-Diaminoheptanedioate [extracellular] <=> meso-2,6-Diaminoheptanedioate [periplasm]

2. M-diaminopimelic acid ABC transport, periplasmatic (DAPabcpp)
   meso-2,6-Diaminoheptanedioate [periplasm] + ATP [cytoplasm] + H2O [cytoplasm] => meso-2,6-Diaminoheptanedioate [cytoplasm] + ADP [cytoplasm] + H+ [cytoplasm] + phosphate [cytoplasm]

3. 2-Hydroxyphenylacetate diffusion extracellular to periplasm (2HYOXPLACtex)
   2-Hydroxyphenylacetate [extracellular] <=> 2-Hydroxyphenylacetate [periplasm]

4. 2-Hydroxyphenylacetate transport in via proton symport reversible, periplasmatic (2HYOXPLACt2rpp)
   2-Hydroxyphenylacetate [periplasm] + H+ [periplasm] <=> 2-Hydroxyphenylacetate [cytoplasm] + H+ [cytoplasm]

5. 7-Aminoclonazepam diffusion extracellular to periplasm (7A_CZPtex)
   7-Aminoclonazepam [extracellular] <=> 7-Aminoclonazepam [periplasm]

6. 7-Aminoclonazepam transport, reversible, hypothetical reaction, periplasmatic (t7ACZPpp)
   7-Aminoclonazepam [periplasm] <=> 7-Aminoclonazepam [cytoplasm]

7. acetate diffusion extracellular to periplasm (ACtex)
   Acetate [extracellular] <=> Acetate [periplasm]

8. acetate transporter, periplasmatic (ACtrpp)
   Acetate [periplasm] <=> Acetate [cytoplasm]

9. 2-Oxoglutarate diffusion extracellular to periplasm (AKGtex)
   2-Oxoglutarate [extracellular] <=> 2-Oxoglutarate [periplasm]

10. 2-oxoglutarate reversible transport via symport, periplasmatic (AKGt2rpp)
   2-Oxoglutarate [periplasm] + H+ [periplasm] <=> 2-Oxoglutarate [cytoplasm] + H+ [cytoplasm]

11. L-alanyl-L-aspartate diffusion extracellular to periplasm (ALAASPtex)
   L-alanyl-L-aspartate [extracellular] <=> L-alanyl-L-aspartate [periplasm]

12. L-alanyl-L-aspartate transport via ABC system, periplasmatic (ALAASPabcpp)
   L-alanyl-L-aspartate [periplasm] + ATP [cytoplasm] + H2O [cytoplasm] => ADP [cytoplasm] + L-alanyl-L-aspartate [cytoplasm] + H+ [cytoplasm] + phosphate [cytoplasm]

13. L-alanyl-L-glutamine diffusion extracellular to periplasm (ALAGLNtex)
   L-alanyl-L-glutamine [extracellular] <=> L-alanyl-L-glutamine [periplasm]

14. L-alanyl-L-glutamine transport via ABC system, periplasmatic (ALAGLNabcpp)
   L-alanyl-L-glutamine [periplasm] + ATP [cytoplasm] + H2O [cytoplasm] => ADP [cytoplasm] + L-alanyl-L-glutamine [cytoplasm] + H+ [cytoplasm] + phosphate [cytoplasm]

15. L-alanyl-L-glutamate diffusion extracellular to periplasm (ALAGLUtex)
   L-alanyl-L-glutamate [extracellular] <=> L-alanyl-L-glutamate [periplasm]

16. L-alanyl-L-glutamate transport via ABC system, periplasmatic (ALAGLUabcpp)
   L-alanyl-L-glutamate [periplasm] + ATP [cytoplasm] + H2O [cytoplasm] => ADP [cytoplasm] + L-alanyl-L-glutamate [cytoplasm] + H+ [cytoplasm] + phosphate [cytoplasm]

17. L-alanylglycine diffusion extracellular to periplasm (ALAGLYtex)
   L-alanylglycine [extracellular] <=> L-alanylglycine [periplasm]

18. L-alanylglycine transport via ABC system, periplasmatic (ALAGLYabcpp)
   L-alanylglycine [periplasm] + ATP [cytoplasm] + H2O [cytoplasm] => ADP [cytoplasm] + L-alanylglycine [cytoplasm] + H+ [cytoplasm] + phosphate [cytoplasm]

19. L-alanyl-L-histidine diffusion extracellular to periplasm (ALAHIStex)
   L-alanyl-L-histidine [extracellular] <=> L-alanyl-L-histidine [periplasm]

20. L-alanyl-L-histidine transport via ABC system, periplasmatic (ALAHISabcpp)
   L-alanyl-L-histidine [periplasm] + ATP [cytoplasm] + H2O [cytoplasm] => ADP [cytoplasm] + L-alanyl-L-histidine [cytoplasm] + H+ [cytoplasm] + phosphate [cytoplasm]

21. L-alanyl-L-leucine diffusion extracellular to periplasm (ALALEUtex)
   L-alanyl-L-leucine [extracellular] <=> L-alanyl-L-leucine [periplasm]

22. L-alanyl-L-leucine transport via ABC system, periplasmatic (ALALEUabcpp)
   L-alanyl-L-leucine [periplasm] + ATP [cytoplasm] + H2O [cytoplasm] => ADP [cytoplasm] + L-alanyl-L-leucine [cytoplasm] + H+ [cytoplasm] + phosphate [cytoplasm]

23. L-alanyl-L-threonine diffusion extracellular to periplasm (ALATHRtex)
   L-alanyl-L-threonine [extracellular] <=> L-alanyl-L-threonine [periplasm]

24. L-alanyl-L-threonine transport via ABC system, periplasmatic (ALATHRabcpp)
   L-alanyl-L-threonine [periplasm] + ATP [cytoplasm] + H2O [cytoplasm] => ADP [cytoplasm] + L-alanyl-L-threonine [cytoplasm] + H+ [cytoplasm] + phosphate [cytoplasm]

25. L-alanine diffusion extracellular to periplasm (ALA_Ltex)
   L-alanine [extracellular] <=> L-alanine [periplasm]

26. Alanine-Sodium symporter, periplasmatic (ALAt4rpp)
   L-alanine [periplasm] + Sodium [periplasm] <=> L-alanine [cytoplasm] + Sodium [cytoplasm]

27. 7-Amino Nitrozepam diffusion extracellular to periplasm (ANZPtex)
   7-Amino Nitrozepam [extracellular] <=> 7-Amino Nitrozepam [periplasm]

28. 7-Amino Nitrozepam transport, reversible, hypothetical reaction, periplasmatic (tANZPpp)
   7-Amino Nitrozepam [periplasm] <=> 7-Amino Nitrozepam [cytoplasm]

29. L-arginine diffusion extracellular to periplasm (ARG_Ltex)
   L-arginine [extracellular] <=> L-arginine [periplasm]

30. L-arganine reversible transport via proton symport, periplasmatic (ARGt2rpp)
   L-arginine [periplasm] + H+ [periplasm] <=> L-arginine [cytoplasm] + H+ [cytoplasm]

31. Arsenobetaine diffusion extracellular to periplasm (ARSENBtex)
   Arsenobetaine [extracellular] <=> Arsenobetaine [periplasm]

32. arsenobetaine transport in via proton symport, periplasmatic (ARSENBt2pp)
   Arsenobetaine [periplasm] + H+ [periplasm] <=> Arsenobetaine [cytoplasm] + H+ [cytoplasm]

33. chenodeoxycholate diffusion extracellular to periplasm (C02528tex)
   chenodeoxycholate [extracellular] <=> chenodeoxycholate [periplasm]

34. calcium(2+) diffusion extracellular to periplasm (CA2tex), EC 3.6.3.8
   calcium(2+) [extracellular] <=> calcium(2+) [periplasm]

35. Calcium transport via proton antiport, irreversible, periplasmatic (CAt4ipp)
   calcium(2+) [periplasm] + H+ [cytoplasm] => calcium(2+) [cytoplasm] + H+ [periplasm]

36. cadmium transport out via ABC system, periplasmatic (CD2abc1pp)
   ATP [cytoplasm] + Cadmium [cytoplasm] + H2O [cytoplasm] => ADP [cytoplasm] + Cadmium [periplasm] + H+ [cytoplasm] + phosphate [cytoplasm]

37. Cadmium diffusion extracellular to periplasm (CD2tex)
   Cadmium [extracellular] <=> Cadmium [periplasm]

38. L-cysteinylglycine diffusion extracellular to periplasm (CGLYtex)
   L-cysteinylglycine [extracellular] <=> L-cysteinylglycine [periplasm]

39. L-cysteinylglycine transport via ABC system, periplasmatic (CGLYabcpp)
   ATP [cytoplasm] + L-cysteinylglycine [periplasm] + H2O [cytoplasm] => ADP [cytoplasm] + L-cysteinylglycine [cytoplasm] + H+ [cytoplasm] + phosphate [cytoplasm]

40. Chloramphenicol diffusion extracellular to periplasm (CHLPHNCLtex)
   Chloramphenicol [extracellular] <=> Chloramphenicol [periplasm]

41. Chloramphenicol transport, reversible, hypothetical reaction, periplasmatic (tCAPpp)
   Chloramphenicol [periplasm] <=> Chloramphenicol [cytoplasm]

42. Cholate diffusion extracellular to periplasm (CHOLATEtex)
   Cholate [extracellular] <=> Cholate [periplasm]

43. Chloride diffusion extracellular to periplasm (CLtex)
   Chloride [extracellular] <=> Chloride [periplasm]

44. Major Facilitator(MFS) TCDB:2.A.1.14.6, periplasmatic (r2137pp)
   Chloride [periplasm] <=> Chloride [cytoplasm]

45. carbon dioxide diffusion extracellular to periplasm (CO2tex)
   CO2 [extracellular] <=> CO2 [periplasm]

46. CO2 Transporter via Diffusion, periplasmatic (CO2tpp)
   CO2 [periplasm] <=> CO2 [cytoplasm]

47. Co2+ diffusion extracellular to periplasm (COBALT2tex)
   Co2+ [extracellular] <=> Co2+ [periplasm]

48. cobalt transport in/out via permease (no H+), periplasmatic (COBALTt5pp)
   Co2+ [cytoplasm] <=> Co2+ [periplasm]

49. Cu2+ diffusion extracellular to periplasm (CU2tex)
   Cu2+ [extracellular] <=> Cu2+ [periplasm]

50. Copper transport via ABC system, periplasmatic (Cuabcpp)
   ATP [cytoplasm] + Cu2+ [periplasm] + H2O [cytoplasm] => ADP [cytoplasm] + Cu2+ [cytoplasm] + H+ [cytoplasm] + phosphate [cytoplasm]

51. Copper export via ATPase, periplasmatic (Cut1pp)
   ATP [cytoplasm] + Cu2+ [cytoplasm] + H2O [cytoplasm] => ADP [cytoplasm] + Cu2+ [periplasm] + H+ [cytoplasm] + phosphate [cytoplasm]

52. Clonazepam diffusion extracellular to periplasm (CZPtex)
   Clonazepam [extracellular] <=> Clonazepam [periplasm]

53. Clonazepam transport, reversible, hypothetical reaction, periplasmatic (tCZPpp)
   Clonazepam [periplasm] <=> Clonazepam [cytoplasm]

54. deoxycholic acid diffusion extracellular to periplasm (DCHACtex)
   deoxycholic acid [extracellular] <=> deoxycholic acid [periplasm]

55. glycochenodeoxycholate diffusion extracellular to periplasm (DGCHOLtex)
   glycochenodeoxycholate [extracellular] <=> glycochenodeoxycholate [periplasm]

56. Fe2+ diffusion extracellular to periplasm (FE2tex)
   Fe2+ [extracellular] <=> Fe2+ [periplasm]

57. iron (II) transport via ABC system, periplasmatic (FE2abcpp)
   ATP [cytoplasm] + Fe2+ [periplasm] + H2O [cytoplasm] => ADP [cytoplasm] + Fe2+ [cytoplasm] + H+ [cytoplasm] + phosphate [cytoplasm]

58. Fe3+ diffusion extracellular to periplasm (FE3tex)
   Fe3+ [extracellular] <=> Fe3+ [periplasm]

59. iron (III) transport via ABC system, periplasmatic (FE3abcpp), EC 3.6.3.30
   ATP [cytoplasm] + Fe3+ [periplasm] + H2O [cytoplasm] => ADP [cytoplasm] + Fe3+ [cytoplasm] + H+ [cytoplasm] + phosphate [cytoplasm]

60. iron III transport, periplasmatic (FE3t4pp)
   Fe3+ [periplasm] => Fe3+ [cytoplasm]

61. Folate diffusion extracellular to periplasm (FOLtex)
   Folate [extracellular] <=> Folate [periplasm]

62. FOLt, periplasmatic (FOLtpp)
   Folate [periplasm] + H+ [periplasm] <=> Folate [cytoplasm] + H+ [cytoplasm]

63. Glycocholate diffusion extracellular to periplasm (GCHOLAtex)
   glycocholate [extracellular] <=> glycocholate [periplasm]

64. L-glutamate diffusion extracellular to periplasm (GLU_Ltex)
   L-glutamate [extracellular] <=> L-glutamate [periplasm]

65. L-glutamate transport via proton symport, reversible, periplasmatic (GLUt2rpp)
   L-glutamate [periplasm] + H+ [periplasm] <=> L-glutamate [cytoplasm] + H+ [cytoplasm]

66. Major Facilitator (Mfs) Tcdb:2.A.18.6.3, periplasmatic (r1144pp)
   L-glutamate [periplasm] + Sodium [periplasm] => L-glutamate [cytoplasm] + Sodium [cytoplasm]

67. Glycyl-L-asparagine diffusion extracellular to periplasm (GLYASNtex)
   Glycyl-L-asparagine [extracellular] <=> Glycyl-L-asparagine [periplasm]

68. Glycyl-L-asparagine transport via ABC system, periplasmatic (GLYASNabcpp)
   ATP [cytoplasm] + Glycyl-L-asparagine [periplasm] + H2O [cytoplasm] => ADP [cytoplasm] + Glycyl-L-asparagine [cytoplasm] + H+ [cytoplasm] + phosphate [cytoplasm]

69. Glycyl-L-aspartate diffusion extracellular to periplasm (GLYASPtex)
   Glycyl-L-aspartate [extracellular] <=> Glycyl-L-aspartate [periplasm]

70. Glycyl-L-aspartate transport via ABC system, periplasmatic (GLYASPabcpp)
   ATP [cytoplasm] + Glycyl-L-aspartate [periplasm] + H2O [cytoplasm] => ADP [cytoplasm] + Glycyl-L-aspartate [cytoplasm] + H+ [cytoplasm] + phosphate [cytoplasm]

71. glycine betaine diffusion extracellular to periplasm (GLYBtex)
   glycine betaine [extracellular] <=> glycine betaine [periplasm]

72. Glycine betaine transport via proton symport, reversible, periplasmatic (GLYBt2rpp)
   glycine betaine [periplasm] + H+ [periplasm] <=> glycine betaine [cytoplasm] + H+ [cytoplasm]

73. Gly-Cys diffusion extracellular to periplasm (GLYCYStex)
   Gly-Cys [extracellular] <=> Gly-Cys [periplasm]

74. Gly-Cys ABC transporter, periplasmatic (GLYCYSabcpp)
   ATP [cytoplasm] + Gly-Cys [periplasm] + H2O [cytoplasm] => ADP [cytoplasm] + Gly-Cys [cytoplasm] + H+ [cytoplasm] + phosphate [cytoplasm]

75. Glycyl-L-glutamine diffusion extracellular to periplasm (GLYGLNtex)
   Glycyl-L-glutamine [extracellular] <=> Glycyl-L-glutamine [periplasm]

76. Glycyl-L-glutamine transport via ABC system, periplasmatic (GLYGLNabcpp)
   ATP [cytoplasm] + Glycyl-L-glutamine [periplasm] + H2O [cytoplasm] => ADP [cytoplasm] + Glycyl-L-glutamine [cytoplasm] + H+ [cytoplasm] + phosphate [cytoplasm]

77. Glycyl-L-glutamate diffusion extracellular to periplasm (GLYGLUtex)
   Glycyl-L-glutamate [extracellular] <=> Glycyl-L-glutamate [periplasm]

78. Glycyl-L-glutamate transport via ABC system, periplasmatic (GLYGLUabcpp)
   ATP [cytoplasm] + Glycyl-L-glutamate [periplasm] + H2O [cytoplasm] => ADP [cytoplasm] + Glycyl-L-glutamate [cytoplasm] + H+ [cytoplasm] + phosphate [cytoplasm]

79. Glycylleucine diffusion extracellular to periplasm (GLYLEUtex)
   Glycylleucine [extracellular] <=> Glycylleucine [periplasm]

80. Transport of Glycylleucine by the Apical Pept1 Amino Acid Transporters, periplasmatic (GLYLEUPEPT1tcpp)
   Glycylleucine [periplasm] + H+ [periplasm] => Glycylleucine [cytoplasm] + H+ [cytoplasm]

81. Glycyl-L-methionine diffusion extracellular to periplasm (GLYMETtex)
   Glycyl-L-methionine [extracellular] <=> Glycyl-L-methionine [periplasm]

82. Glycyl-L-methionine transport via ABC system, periplasmatic (GLYMETabcpp)
   ATP [cytoplasm] + Glycyl-L-methionine [periplasm] + H2O [cytoplasm] => ADP [cytoplasm] + Glycyl-L-methionine [cytoplasm] + H+ [cytoplasm] + phosphate [cytoplasm]

83. Glycylphenylalanine diffusion extracellular to periplasm (GLYPHEtex)
   Glycylphenylalanine [extracellular] <=> Glycylphenylalanine [periplasm]

84. Glycyl-L-phenylalanine transport via ABC system, periplasmatic (GLYPHEabcpp)
   ATP [cytoplasm] + Glycylphenylalanine [periplasm] + H2O [cytoplasm] => ADP [cytoplasm] + Glycylphenylalanine [cytoplasm] + H+ [cytoplasm] + phosphate [cytoplasm]

85. Glycylproline diffusion extracellular to periplasm (GLYPROtex)
   Glycylproline [extracellular] <=> Glycylproline [periplasm]

86. Glycyl-L-proline transport via ABC system, periplasmatic (GLYPROabcpp)
   ATP [cytoplasm] + Glycylproline [periplasm] + H2O [cytoplasm] => ADP [cytoplasm] + Glycylproline [cytoplasm] + H+ [cytoplasm] + phosphate [cytoplasm]

87. Glycyl-L-tyrosine diffusion extracellular to periplasm (GLYTYRtex)
   Glycyl-L-tyrosine [extracellular] <=> Glycyl-L-tyrosine [periplasm]

88. Glycyl-L-tyrosine transport via ABC system, periplasmatic (GLYTYRabcpp)
   ATP [cytoplasm] + Glycyl-L-tyrosine [periplasm] + H2O [cytoplasm] => ADP [cytoplasm] + Glycyl-L-tyrosine [cytoplasm] + H+ [cytoplasm] + phosphate [cytoplasm]

89. Glycine diffusion extracellular to periplasm (GLYtex)
   Glycine [extracellular] <=> Glycine [periplasm]

90. Water diffusion extracellular to periplasm (H2Otex)
   H2O [extracellular] <=> H2O [periplasm]

91. H2O Transport via Diffusion, periplasmatic (H2Otpp)
   H2O [periplasm] <=> H2O [cytoplasm]

92. Mercury (Hg+2) ABC transporter, periplasmatic (HG2abcpp)
   ATP [cytoplasm] + H2O [cytoplasm] + Hg2+ [cytoplasm] => ADP [cytoplasm] + H+ [cytoplasm] + Hg2+ [periplasm] + phosphate [cytoplasm]

93. Hg2+ diffusion extracellular to periplasm (HG2tex)
   Hg2+ [extracellular] <=> Hg2+ [periplasm]

94. L-histidine diffusion extracellular to periplasm (HIS_Ltex)
   L-histidine [extracellular] <=> L-histidine [periplasm]

95. L-histidine transport via ABC system, periplasmatic (HISabcpp), EC 3.6.3.21
   ATP [cytoplasm] + H2O [cytoplasm] + L-histidine [periplasm] => ADP [cytoplasm] + H+ [cytoplasm] + L-histidine [cytoplasm] + phosphate [cytoplasm]

96. proton diffusion extracellular to periplasm (Htex)
   H+ [extracellular] <=> H+ [periplasm]

97. potassium diffusion extracellular to periplasm (Ktex)
   potassium [extracellular] <=> potassium [periplasm]

98. potassium transport via uniport reversible (facilitated diffusion), periplasmatic (Kt1rpp)
   potassium [periplasm] <=> potassium [cytoplasm]

99. L-lactate diffusion extracellular to periplasm (LAC_Ltex)
   L-lactate [extracellular] <=> L-lactate [periplasm]

100. L-Lactate Reversible Transport via Proton Symport, periplasmatic (L_LACt2rpp)
   H+ [periplasm] + L-lactate [periplasm] <=> H+ [cytoplasm] + L-lactate [cytoplasm]

101. Glycodeoxycholic Acid diffusion extracellular to periplasm (M01989tex)
   Glycodeoxycholic Acid [extracellular] <=> Glycodeoxycholic Acid [periplasm]

102. (S)-malate(2-) diffusion extracellular to periplasm (MAL_Ltex)
   L-malate [extracellular] <=> L-malate [periplasm]

103. na1[c]/malate symporter, periplasmatic (MALNAtpp)
   L-malate [periplasm] + Sodium [periplasm] <=> L-malate [cytoplasm] + Sodium [cytoplasm]

104. L-malate reversible transport via proton symport, periplasmatic (MALt2rpp)
   H+ [periplasm] + L-malate [periplasm] <=> H+ [cytoplasm] + L-malate [cytoplasm]

105. L-methionyl-L-alanine diffusion extracellular to periplasm (METALAtex)
   L-methionyl-L-alanine [extracellular] <=> L-methionyl-L-alanine [periplasm]

106. L-methionyl-L-alanine transport via ABC system, periplasmatic (METALAabcpp)
   ATP [cytoplasm] + H2O [cytoplasm] + L-methionyl-L-alanine [periplasm] => ADP [cytoplasm] + H+ [cytoplasm] + L-methionyl-L-alanine [cytoplasm] + phosphate [cytoplasm]

107. L-methionine-R-sulfoxide diffusion extracellular to periplasm (METSOX_R_Ltex)
   L-methionine-R-sulfoxide [extracellular] <=> L-methionine-R-sulfoxide [periplasm]

108. L-methionine R-oxide transport via ABC system, periplasmatic (METSOX2abcpp)
   ATP [cytoplasm] + H2O [cytoplasm] + L-methionine-R-sulfoxide [periplasm] => ADP [cytoplasm] + H+ [cytoplasm] + L-methionine-R-sulfoxide [cytoplasm] + phosphate [cytoplasm]

109. L-Methionine Sulfoxide diffusion extracellular to periplasm (METSOX_S_Ltex)
   L-Methionine Sulfoxide [extracellular] <=> L-Methionine Sulfoxide [periplasm]

110. L-methionine S-oxide transport via ABC system, periplasmatic (METSOX1abcpp)
   ATP [cytoplasm] + H2O [cytoplasm] + L-Methionine Sulfoxide [periplasm] => ADP [cytoplasm] + H+ [cytoplasm] + L-Methionine Sulfoxide [cytoplasm] + phosphate [cytoplasm]

111. D-Methionine diffusion extracellular to periplasm (MET_Dtex)
   D-Methionine [extracellular] <=> D-Methionine [periplasm]

112. D-methionine transport via ABC system, periplasmatic (METDabcpp)
   ATP [cytoplasm] + H2O [cytoplasm] + D-Methionine [periplasm] => ADP [cytoplasm] + H+ [cytoplasm] + D-Methionine [cytoplasm] + phosphate [cytoplasm]

113. L-methionine diffusion extracellular to periplasm (MET_Ltex)
   L-methionine [extracellular] <=> L-methionine [periplasm]

114. L-methionine transport via ABC system, periplasmatic (METabcpp)
   ATP [cytoplasm] + H2O [cytoplasm] + L-methionine [periplasm] => ADP [cytoplasm] + H+ [cytoplasm] + L-methionine [cytoplasm] + phosphate [cytoplasm]

115. magnesium diffusion extracellular to periplasm (MG2tex)
   magnesium [extracellular] <=> magnesium [periplasm]

116. magnesium transport via ABC system, periplasmatic (MG2abcpp)
   ATP [cytoplasm] + H2O [cytoplasm] + magnesium [periplasm] => ADP [cytoplasm] + H+ [cytoplasm] + magnesium [cytoplasm] + phosphate [cytoplasm]

117. magnesium transport in/out via permease (no H+), periplasmatic (MGt5pp)
   magnesium [cytoplasm] <=> magnesium [periplasm]

118. Menaquinone Secretion/ Uptake (Menaquinone 8), periplasmatic (MK8tpp)
   Menaquinone 8 [cytoplasm] <=> Menaquinone 8 [periplasm]

119. Menaquinone 8 diffusion extracellular to periplasm (MQN8tex)
   Menaquinone 8 [extracellular] <=> Menaquinone 8 [periplasm]

120. Mn2+ diffusion extracellular to periplasm (MN2tex)
   Mn2+ [extracellular] <=> Mn2+ [periplasm]

121. manganese transport via ABC system, periplasmatic (MNabcpp)
   ATP [cytoplasm] + H2O [cytoplasm] + Mn2+ [periplasm] => ADP [cytoplasm] + H+ [cytoplasm] + Mn2+ [cytoplasm] + phosphate [cytoplasm]

122. Nitrous oxide diffusion extracellular to periplasm (N2Otex)
   Nitrous oxide [extracellular] <=> Nitrous oxide [periplasm]

123. Sodium diffusion extracellular to periplasm (NA1tex)
   Sodium [extracellular] <=> Sodium [periplasm]

124. Nicotinate diffusion extracellular to periplasm (NACtex)
   Nicotinate [extracellular] <=> Nicotinate [periplasm]

125. Uptake of Nicotinic Acid , periplasmatic (NACUPpp)
   Nicotinate [periplasm] => Nicotinate [cytoplasm]

126. sodium transport out via proton antiport, periplasmatic (NAt3pp)
   H+ [periplasm] + Sodium [cytoplasm] => H+ [cytoplasm] + Sodium [periplasm]

127. Nitrosochloramphenicol diffusion extracellular to periplasm (NCHLPHNCLtex)
   Nitrosochloramphenicol [extracellular] <=> Nitrosochloramphenicol [periplasm]

128. Nitrosochloramphenicol transport, reversible, hypothetical reaction, periplasmatic (tNCAPpp)
   Nitrosochloramphenicol [periplasm] <=> Nitrosochloramphenicol [cytoplasm]

129. Transport of Ammonium ion, periplasmatic (NH4tbpp)
   Ammonium [periplasm] <=> Ammonium [cytoplasm]

130. Ammonium diffusion extracellular to periplasm (NH4tex)
   Ammonium [extracellular] <=> Ammonium [periplasm]

131. NMN diffusion extracellular to periplasm (NMNtex)
   NMN [extracellular] <=> NMN [periplasm]

132. NMN permease, periplasmatic (NMNPpp)
   NMN [periplasm] => NMN [cytoplasm]

133. Nitrite diffusion extracellular to periplasm (NO2tex)
   Nitrite [extracellular] <=> Nitrite [periplasm]

134. nitrite transport in via proton symport, reversible, periplasmatic (NO2t2rpp)
   H+ [periplasm] + Nitrite [periplasm] <=> H+ [cytoplasm] + Nitrite [cytoplasm]

135. nitrate transport in via nitrite antiport, periplasmatic (NO3t7pp)
   Nitrite [cytoplasm] + Nitrate [periplasm] => Nitrite [periplasm] + Nitrate [cytoplasm]

136. Nitrate diffusion extracellular to periplasm (NO3tex)
   Nitrate [extracellular] <=> Nitrate [periplasm]

137. nitrate transport via ABC system, periplasmatic (NO3abcpp), EC 3.6.3.26
   ATP [cytoplasm] + H2O [cytoplasm] + Nitrate [periplasm] => ADP [cytoplasm] + H+ [cytoplasm] + Nitrate [cytoplasm] + phosphate [cytoplasm]

138. nitrate transport in via proton symport, periplasmatic (NO3t2pp)
   H+ [periplasm] + Nitrate [periplasm] => H+ [cytoplasm] + Nitrate [cytoplasm]

139. Nitric oxide diffusion extracellular to periplasm (NOtex)
   Nitric oxide [extracellular] <=> Nitric oxide [periplasm]

140. Nitrazepam, Benzalin, Neozepam diffusion extracellular to periplasm (NZPtex)
   Nitrazepam, Benzalin, Neozepam [extracellular] <=> Nitrazepam, Benzalin, Neozepam [periplasm]

141. Nitrazepam transport, reversible, hypothetical reaction, periplasmatic (tNZPpp)
   Nitrazepam, Benzalin, Neozepam [periplasm] <=> Nitrazepam, Benzalin, Neozepam [cytoplasm]

142. O2 transport in via diffusion, periplasmatic (O2t5ipp)
   O2 [periplasm] => O2 [cytoplasm]

143. O2 diffusion extracellular to periplasm (O2tex)
   O2 [extracellular] <=> O2 [periplasm]

144. Oxalate secretion by diffusion, periplasmatic (OXAtepp)
   oxalate(2-) [cytoplasm] => oxalate(2-) [periplasm]

145. oxalate(2-) diffusion extracellular to periplasm (OXAtex)
   oxalate(2-) [extracellular] <=> oxalate(2-) [periplasm]

146. Lead diffusion extracellular to periplasm (PBtex)
   Lead [extracellular] <=> Lead [periplasm]

147. Lead (Pb+2) ABC transporter, periplasmatic (PBtpp)
   ATP [cytoplasm] + H2O [cytoplasm] + Lead [cytoplasm] => ADP [cytoplasm] + H+ [cytoplasm] + Lead [periplasm] + phosphate [cytoplasm]

148. Protoheme diffusion extracellular to periplasm (PHEMEtex)
   Protoheme [extracellular] <=> Protoheme [periplasm]

149. Heme transport via ABC system, periplasmatic (HEMEtipp)
   ATP [cytoplasm] + H2O [cytoplasm] + Protoheme [periplasm] => ADP [cytoplasm] + H+ [cytoplasm] + Protoheme [cytoplasm] + phosphate [cytoplasm]

150. Pimelate diffusion extracellular to periplasm (PIMEtex)
   Pimelate [extracellular] <=> Pimelate [periplasm]

151. pimelate transport via diffusion, reversible, periplasmatic (PIMEtrpp)
   Pimelate [periplasm] <=> Pimelate [cytoplasm]

152. phosphate transport via ABC system, periplasmatic (PIabcpp)
   ATP [cytoplasm] + H2O [cytoplasm] + phosphate [periplasm] => ADP [cytoplasm] + H+ [cytoplasm] + 2 phosphate [cytoplasm]

153. hydrogenphosphate diffusion extracellular to periplasm (PItex)
   phosphate [extracellular] <=> phosphate [periplasm]

154. (R)-Pantothenate diffusion extracellular to periplasm (PNTO_Rtex)
   (R)-Pantothenate [extracellular] <=> (R)-Pantothenate [periplasm]

155. Pantothenate sodium symporter, periplasmatic (PNTOt4pp)
   Sodium [periplasm] + (R)-Pantothenate [periplasm] => Sodium [cytoplasm] + (R)-Pantothenate [cytoplasm]

156. L-proline diffusion extracellular to periplasm (PRO_Ltex)
   L-proline [extracellular] <=> L-proline [periplasm]

157. proline transporter, periplasmatic (PROt4rpp)
   Sodium [periplasm] + L-proline [periplasm] <=> Sodium [cytoplasm] + L-proline [cytoplasm]

158. Putrescine diffusion extracellular to periplasm (PTRCtex)
   Putrescine [extracellular] <=> Putrescine [periplasm]

159. Putrescine-ABC transport, periplasmatic (PTRCabcpp), EC 3.6.3.31
   ATP [cytoplasm] + H2O [cytoplasm] + Putrescine [periplasm] => ADP [cytoplasm] + H+ [cytoplasm] + phosphate [cytoplasm] + Putrescine [cytoplasm]

160. Riboflavin diffusion extracellular to periplasm (RIBFLVtex)
   Riboflavin [extracellular] <=> Riboflavin [periplasm]

161. riboflavin transport in via proton symport reversible, periplasmatic (RIBFLVt2rpp)
   H+ [periplasm] + Riboflavin [periplasm] <=> H+ [cytoplasm] + Riboflavin [cytoplasm]

162. L-serine diffusion extracellular to periplasm (SER_Ltex)
   L-serine [extracellular] <=> L-serine [periplasm]

163. L-serine reversible transport via proton symport, periplasmatic (SERt2rpp)
   H+ [periplasm] + L-serine [periplasm] <=> H+ [cytoplasm] + L-serine [cytoplasm]

164. sulfate diffusion extracellular to periplasm (SO4tex)
   sulfate [extracellular] <=> sulfate [periplasm]

165. sulfate transport in via proton symport, periplasmatic (SO4t2pp)
   H+ [periplasm] + sulfate [periplasm] <=> H+ [cytoplasm] + sulfate [cytoplasm]

166. sulfate transport via ABC system, periplasmatic (SULabcpp), EC 3.6.3.25
   ATP [cytoplasm] + H2O [cytoplasm] + sulfate [periplasm] => ADP [cytoplasm] + H+ [cytoplasm] + phosphate [cytoplasm] + sulfate [cytoplasm]

167. Spermidine diffusion extracellular to periplasm (SPMDtex)
   Spermidine [extracellular] <=> Spermidine [periplasm]

168. spermidine transport via ABC system, periplasmatic (SPMDabcpp), EC 3.6.3.31
   ATP [cytoplasm] + H2O [cytoplasm] + Spermidine [periplasm] => ADP [cytoplasm] + H+ [cytoplasm] + phosphate [cytoplasm] + Spermidine [cytoplasm]

169. Succinate diffusion extracellular to periplasm (SUCCtex)
   Succinate [extracellular] <=> Succinate [periplasm]

170. succinate transport via proton symport, periplasmatic (SUCCt2rpp)
   H+ [periplasm] + Succinate [periplasm] <=> H+ [cytoplasm] + Succinate [cytoplasm]

171. Taurine diffusion extracellular to periplasm (TAURtex)
   Taurine [extracellular] <=> Taurine [periplasm]

172. Taurocholate diffusion extracellular to periplasm (TCHOLAtex)
   taurocholate [extracellular] <=> taurocholate [periplasm]

173. taurochenodeoxycholate diffusion extracellular to periplasm (TDCHOLAtex)
   taurochenodeoxycholate [extracellular] <=> taurochenodeoxycholate [periplasm]

174. Taurodeoxycholic acid diffusion extracellular to periplasm (TDECHOLAtex)
   Taurodeoxycholic acid [extracellular] <=> Taurodeoxycholic acid [periplasm]

175. Thiamin diffusion extracellular to periplasm (THMtex)
   Thiamin [extracellular] <=> Thiamin [periplasm]

176. thiamine transport via ABC system, periplasmatic (THMabcpp)
   ATP [cytoplasm] + H2O [cytoplasm] + Thiamin [periplasm] => ADP [cytoplasm] + H+ [cytoplasm] + phosphate [cytoplasm] + Thiamin [cytoplasm]

177. thiosulfate(2-) diffusion extracellular to periplasm (TSULtex)
   thiosulfate(2-) [extracellular] <=> thiosulfate(2-) [periplasm]

178. thiosulfate transport via ABC system, periplasmatic (TSULabcpp), EC 3.6.3.25
   ATP [cytoplasm] + H2O [cytoplasm] + thiosulfate(2-) [periplasm] => ADP [cytoplasm] + H+ [cytoplasm] + phosphate [cytoplasm] + thiosulfate(2-) [cytoplasm]

179. uracil diffusion extracellular to periplasm (URAtex)
   uracil [extracellular] <=> uracil [periplasm]

180. uracil transport in via proton symport reversible, periplasmatic (URAt2rpp)
   H+ [periplasm] + uracil [periplasm] <=> H+ [cytoplasm] + uracil [cytoplasm]

181. Zinc diffusion extracellular to periplasm (ZN2tex)
   Zinc [extracellular] <=> Zinc [periplasm]

182. zinc transport via ABC system, periplasmatic (ZNabcpp), EC 3.6.3.5
   ATP [cytoplasm] + H2O [cytoplasm] + Zinc [periplasm] => ADP [cytoplasm] + H+ [cytoplasm] + phosphate [cytoplasm] + Zinc [cytoplasm]